NAD(+) biosynthesis in Eubacterium pyruvativorans

Class: Cofactor biosynthesis. Proteins placed by automatic annotation (unreviewed entries).

Sub-pathway: iminoaspartate from L-aspartate (oxidase route)
Step 1 of 1: L-aspartate oxidase (EC 1.4.3.16). Genes: SAMN05216508_101107 (A0A1I7EYG5)
  L-aspartate + O2 = iminosuccinate + H2O2 [RHEA:25876]

Sub-pathway: nicotinate D-ribonucleotide from nicotinate
Step 1 of 1: nicotinate phosphoribosyltransferase (EC 6.3.4.21). Genes: SAMN05216508_1339 (A0A1I7I7A4)
  5-phospho-alpha-D-ribose 1-diphosphate + nicotinate + ATP + H2O = nicotinate beta-D-ribonucleotide + ADP + phosphate + diphosphate [RHEA:36163]

Sub-pathway: quinolinate from iminoaspartate
Step 1 of 1: quinolinate synthase (EC 2.5.1.72). Genes: SAMN05216508_101106 (A0A1I7EYG6)
  iminosuccinate + dihydroxyacetone phosphate = quinolinate + phosphate + 2 H2O + H(+) [RHEA:25888]

Sub-pathway: nicotinate D-ribonucleotide from quinolinate
Step 1 of 1: nicotinate-nucleotide diphosphorylase (carboxylating) (EC 2.4.2.19). Genes: SAMN05216508_101108 (A0A1I7EYI8)
  nicotinate beta-D-ribonucleotide + CO2 + diphosphate = quinolinate + 5-phospho-alpha-D-ribose 1-diphosphate + 2 H(+) [RHEA:12733]

Sub-pathway: deamido-NAD(+) from nicotinate D-ribonucleotide
Step 1 of 1: nicotinate-nucleotide adenylyltransferase (EC 2.7.7.18). Genes: nadD (SAMN05216508_101131, A0A1I7EZ78)
  nicotinate beta-D-ribonucleotide + ATP + H(+) = deamido-NAD(+) + diphosphate [RHEA:22860]

Sub-pathway: NAD(+) from deamido-NAD(+) (ammonia route)
Step 1 of 1: NAD(+) synthase (EC 6.3.1.5). Genes: SAMN05216508_10651 (A0A1I7GE44)
  deamido-NAD(+) + NH4(+) + ATP = AMP + diphosphate + NAD(+) + H(+) [RHEA:21188]
